Tricarboxylic acid cycle in Bombyx mandarina

Class: Carbohydrate metabolism. Proteins placed by automatic annotation (unreviewed entries).

Sub-pathway: isocitrate from oxaloacetate
Step 2 of 2: aconitate hydratase (EC 4.2.1.3). Genes: LOC114245381 (A0A6J2JVE1)
  citrate = D-threo-isocitrate [RHEA:10336]

Sub-pathway: succinate from succinyl-CoA (ligase route)
Step 1 of 1: succinate--CoA ligase (ADP-forming) (EC 6.2.1.5); succinate--CoA ligase (GDP-forming) (EC 6.2.1.4). Genes: LOC114248153 (A0A6J2K663), LOC114249509 (A0A6J2K9E7)
  succinate + ATP + CoA = succinyl-CoA + ADP + phosphate [RHEA:17661]
  GTP + succinate + CoA = succinyl-CoA + GDP + phosphate [RHEA:22120]
Step 1 of 1: succinate--CoA ligase (GDP-forming) (EC 6.2.1.4). Genes: LOC114239292 (A0A6J2J7X7)
  GTP + succinate + CoA = succinyl-CoA + GDP + phosphate [RHEA:22120]

Sub-pathway: fumarate from succinate (eukaryal route)
Step 1 of 1: succinate dehydrogenase (EC 1.3.5.1). Genes: LOC114241504 (A0A6J2JGI2), LOC114242748 (A0A6J2JKK6), LOC114252010 (A0A6J2KQ76), LOC114252835 (A0A6J2KSZ1)
  a quinone + succinate = fumarate + a quinol [RHEA:40523]

Not placed at a step:
Other members. Genes: LOC114242117 (A0A6J2JHB8)
